Predicted complex ATMIN-CAPN13-MIX23-PPP1R10 and others
Organism: Homo sapiens
Complex Portal accession: CPX-19815

Components:
1. ATMIN (ATM interactor, UniProt O43313)
2. TOX4 (TOX high mobility group box family member 4, UniProt O94842)
3. SF1 (Splicing factor 1, UniProt Q15637)
4. MIX23 (Protein MIX23, UniProt Q4VC31)
5. CAPN13 (Calpain-13, UniProt Q6MZZ7)
6. WDR82 (WD repeat-containing protein 82, UniProt Q6UXN9)
7. PPP1R10 (Serine/threonine-protein phosphatase 1 regulatory subunit 10, UniProt Q96QC0)
8. RSPH9 (Radial spoke head protein 9 homolog, UniProt Q9H1X1)
9. ZC3H4 (Zinc finger CCCH domain-containing protein 4, UniProt Q9UPT8)

hu.MAP: huMAP3_13134.1
Evidence: machine learning method evidence used in automatic assertion (ECO:0008004)